Porphyrin metabolism - Mucilaginibacter gotjawali
KEGG pathway mgot00860
Organism: Mucilaginibacter gotjawali (Prokaryotes > Bacteria > Bacteroidota > Mucilaginibacter)
Derived from the reference map by orthology, which does not show that the pathway is active here.
Class: Metabolism > Metabolism of cofactors and vitamins

Porphyrins are a group of chemical compounds with the backbone ring structure consisting of four linked pyrrole units. Metal complexes of porphyrins, as well as those of corrinoids with the one-carbon shorter ring structure, play important biological roles. They include iron-containing heme, magnesium-containing chlorophyll, nickel-containing coenzyme F430 and cobalt-containing cobamide (such as vitamin B12 coenzyme) as shown in this map.

Reactions:
* Uroporphyrinogen III => Precorrin 2. 2 S-Adenosyl-L-methionine + Uroporphyrinogen III <=> 2 S-Adenosyl-L-homocysteine + Precorrin 2 (R03194, EC 2.1.1.107). Catalysed by uroporphyrin-III C-methyltransferase: sumT_1 (MgSA37_02809), sumT_2 (MgSA37_03905).
* Precorrin 2 => Sirohydrochlorin. Precorrin 2 + NAD+ <=> Sirohydrochlorin + NADH + H+ (R03947, EC 1.3.1.76). Catalysed by precorrin-2 dehydrogenase: cysG (MgSA37_02810).
* L-Glutamyl-tRNA(Glu) => (S)-4-Amino-5-oxopentanoate. L-Glutamyl-tRNA(Glu) + NADPH + H+ <=> (S)-4-Amino-5-oxopentanoate + tRNA(Glu) + NADP+ (R04109, EC 1.2.1.70). Catalysed by glutamyl-tRNA reductase: hemA_3 (MgSA37_03161), hemA_2 (MgSA37_02005), hemA_1 (MgSA37_00439).
* Coproporphyrinogen III => Protoporphyrinogen IX. Coproporphyrinogen III + Oxygen <=> Protoporphyrinogen IX + 2 CO2 + 2 H2O (R03220, EC 1.3.3.3). Catalysed by coproporphyrinogen III oxidase: hemF (MgSA37_02934).
* Coproporphyrinogen III => Protoporphyrinogen IX. Coproporphyrinogen III + 2 S-Adenosyl-L-methionine <=> Protoporphyrinogen IX + 2 CO2 + 2 L-Methionine + 2 5'-Deoxyadenosine (R06895, EC 1.3.98.3). Catalysed by oxygen-independent coproporphyrinogen III oxidase: hemN_1 (MgSA37_02020).
* Protoporphyrin => Heme. Protoporphyrin + Fe2+ <=> Heme + 2 H+ (R00310, EC 4.98.1.1). Catalysed by protoporphyrin/coproporphyrin ferrochelatase: hemH (MgSA37_00522).
* Cob(II)yrinate a,c diamide => Adenosyl cobyrinate a,c diamide. 2 ATP + 2 Cob(II)yrinate a,c diamide + [Reduced NADPH---hemoprotein reductase] <=> 2 Triphosphate + 2 Adenosyl cobyrinate a,c diamide + [Oxidized NADPH---hemoprotein reductase] (R12184, EC 2.5.1.17). Catalysed by cob(I)alamin adenosyltransferase: yvqK (MgSA37_03392).
* Coproporphyrin III => Fe-coproporphyrin III. Fe-coproporphyrin III + 2 H+ <=> Coproporphyrin III + Fe2+ (R11329, EC 4.99.1.9). Catalysed by protoporphyrin/coproporphyrin ferrochelatase: hemH.
* Cob(I)yrinate a,c diamide => Adenosyl cobyrinate a,c diamide. Cob(I)yrinate a,c diamide + ATP <=> Adenosyl cobyrinate a,c diamide + Triphosphate (R05220, EC 2.5.1.17). Catalysed by cob(I)alamin adenosyltransferase: yvqK.
* Heme O => Heme A. Heme O + H2O + 2 Acceptor <=> Heme A + 2 Reduced acceptor (R07412, EC 1.17.99.9). Catalysed by heme a synthase: ctaA_1 (MgSA37_01425).
* Cob(I)alamin => Cobamide coenzyme. ATP + Cob(I)alamin <=> Triphosphate + Cobamide coenzyme (R01492, EC 2.5.1.17). Catalysed by cob(I)alamin adenosyltransferase: yvqK.
* Cobinamide => Adenosyl cobinamide. ATP + Cobinamide <=> Triphosphate + Adenosyl cobinamide (R07268, EC 2.5.1.17). Catalysed by cob(I)alamin adenosyltransferase: yvqK.
